Organism: Carica papaya
Source: MapMan bin assignment (PLAZA 5.0)

Subgroup 1 (1):
Cpa.g.sc800.3

MapMan bin: Protein modification > lipidation > N-terminal myristoylation
Identifier: 18.3.1
Parent bin: Protein modification > lipidation
Child terms with annotated genes: Protein modification > lipidation > N-terminal myristoylation > N-myristoyltransferase (1)
